Amino sugar and nucleotide sugar metabolism - Aquitalea magnusonii
KEGG pathway amah00520
Organism: Aquitalea magnusonii (Prokaryotes > Bacteria > Betaproteobacteria > Aquitalea)
Projected from a reference pathway through KEGG orthologs, so not all of it need apply to this organism.
Class: Metabolism > Glycan biosynthesis and metabolism

UDP-MurNAc biosynthesis, Fru-6P => UDP-MurNAc (module M00995, complete in this genome)
1. D-Fructose 6-phosphate => D-Glucosamine 6-phosphate. L-Glutamine + D-Fructose 6-phosphate <=> L-Glutamate + D-Glucosamine 6-phosphate (R00768, EC 2.6.1.16). Catalysed by glutamine---fructose-6-phosphate transaminase (isomerizing): DLM_3752, DLM_3656.
2. D-Glucosamine 6-phosphate <=> alpha-D-Glucosamine 1-phosphate. alpha-D-Glucosamine 1-phosphate <=> D-Glucosamine 6-phosphate (R02060, EC 5.4.2.10). Catalysed by phosphoglucosamine mutase: DLM_0104.
3. alpha-D-Glucosamine 1-phosphate => N-Acetyl-alpha-D-glucosamine 1-phosphate. Acetyl-CoA + alpha-D-Glucosamine 1-phosphate <=> CoA + N-Acetyl-alpha-D-glucosamine 1-phosphate (R05332, EC 2.3.1.157). Catalysed by bifunctional UDP-N-acetylglucosamine pyrophosphorylase / glucosamine-1-phosphate N-acetyltransferase: DLM_3658.
4. N-Acetyl-alpha-D-glucosamine 1-phosphate => UDP-N-acetyl-alpha-D-glucosamine. UTP + N-Acetyl-alpha-D-glucosamine 1-phosphate <=> Diphosphate + UDP-N-acetyl-alpha-D-glucosamine (R00416, EC 2.7.7.23). Catalysed by bifunctional UDP-N-acetylglucosamine pyrophosphorylase / glucosamine-1-phosphate N-acetyltransferase: DLM_3658.
5. UDP-N-acetyl-alpha-D-glucosamine => UDP-N-acetyl-3-(1-carboxyvinyl)-D-glucosamine. Phosphoenolpyruvate + UDP-N-acetyl-alpha-D-glucosamine <=> UDP-N-acetyl-3-(1-carboxyvinyl)-D-glucosamine + Orthophosphate (R00660, EC 2.5.1.7). Catalysed by UDP-N-acetylglucosamine 1-carboxyvinyltransferase: DLM_4481.
6. UDP-N-acetyl-3-(1-carboxyvinyl)-D-glucosamine => UDP-N-acetylmuramate. UDP-N-acetylmuramate + NAD+ <=> UDP-N-acetyl-3-(1-carboxyvinyl)-D-glucosamine + NADH + H+ (R03191, EC 1.3.1.98). Catalysed by UDP-N-acetylmuramate dehydrogenase: DLM_0646. Alternatively: UDP-N-acetylmuramate + NADP+ <=> UDP-N-acetyl-3-(1-carboxyvinyl)-D-glucosamine + NADPH + H+ (R03192, EC 1.3.1.98). Catalysed by UDP-N-acetylmuramate dehydrogenase: DLM_0646.

UDP-MurNAc biosynthesis, anhMurNAc => UDP-MurNAc (module M00996, complete in this genome)
1. 1,6-Anhydro-N-acetyl-beta-muramate => N-Acetylmuramic acid 6-phosphate. ATP + 1,6-Anhydro-N-acetyl-beta-muramate + H2O <=> ADP + N-Acetylmuramic acid 6-phosphate (R12755, EC 2.7.1.170). Catalysed by anhydro-N-acetylmuramic acid kinase: DLM_1798.
2. N-Acetylmuramic acid 6-phosphate => N-Acetylmuramate. N-Acetylmuramic acid 6-phosphate + H2O <=> N-Acetylmuramate + Orthophosphate (R11785, EC 3.1.3.105). Catalysed by N-acetyl-D-muramate 6-phosphate phosphatase: DLM_1730.
3. N-Acetylmuramate => N-Acetylmuramic acid alpha-1-phosphate. N-Acetylmuramate + ATP <=> N-Acetylmuramic acid alpha-1-phosphate + ADP (R11024, EC 2.7.1.221). Catalysed by N-acetylmuramate 1-kinase: DLM_4349.
4. N-Acetylmuramic acid alpha-1-phosphate => UDP-N-acetylmuramate. N-Acetylmuramic acid alpha-1-phosphate + UTP <=> UDP-N-acetylmuramate + Diphosphate (R11025, EC 2.7.7.99). Catalysed by N-acetyl-alpha-D-muramate 1-phosphate uridylyltransferase: DLM_4350.

UDP-Glc biosynthesis, Glc => UDP-Glc (module M00549, complete in this genome)
1. alpha-D-Glucose => alpha-D-Glucose 6-phosphate. ATP + alpha-D-Glucose <=> ADP + alpha-D-Glucose 6-phosphate (R01786, EC 2.7.1.2). Catalysed by glucokinase: DLM_4148.
2. alpha-D-Glucose 6-phosphate <=> D-Glucose 1-phosphate. D-Glucose 1-phosphate <=> alpha-D-Glucose 6-phosphate (R00959, EC 5.4.2.2). Catalysed by phosphomannomutase / phosphoglucomutase: DLM_1866.
3. D-Glucose 1-phosphate <=> UDP-glucose. UTP + D-Glucose 1-phosphate <=> Diphosphate + UDP-glucose (R00289, EC 2.7.7.9). Catalysed by UTP--glucose-1-phosphate uridylyltransferase: DLM_4536.

UDP-GlcA/GalA biosynthesis, UDP-Glc => UDP-GlcA => UDP-GalA (module M00999, complete in this genome)
1. UDP-glucose => UDP-glucuronate. UDP-glucose + H2O + 2 NAD+ <=> UDP-glucuronate + 2 NADH + 2 H+ (R00286, EC 1.1.1.22). Catalysed by UDPglucose 6-dehydrogenase: DLM_3384, DLM_2804.
2. UDP-glucuronate <=> UDP-D-galacturonate (R01385, EC 5.1.3.6). Catalysed by UDP-glucuronate 4-epimerase: DLM_3979.

Further reactions
D-Mannose 6-phosphate <=> D-Mannose 1-phosphate (R01818, EC 5.4.2.8). Catalysed by phosphomannomutase / phosphoglucomutase: DLM_1866.
N-Acetyl-D-glucosamine 6-phosphate => D-Glucosamine 6-phosphate. N-Acetyl-D-glucosamine 6-phosphate + H2O <=> D-Glucosamine 6-phosphate + Acetate (R02059, EC 3.5.1.25). Catalysed by N-acetylglucosamine-6-phosphate deacetylase: DLM_3753.
N-Acetyl-D-glucosamine => N-Acetyl-D-glucosamine 6-phosphate. Protein N(pi)-phospho-L-histidine + N-Acetyl-D-glucosamine <=> Protein histidine + N-Acetyl-D-glucosamine 6-phosphate (R05199, EC 2.7.1.193). Catalysed by N-acetylglucosamine PTS system EIICBA or EIICB component: DLM_3751.
N-Acetyl-D-glucosamine => N-Acetyl-alpha-D-glucosamine 1-phosphate. N-Acetyl-D-glucosamine + ATP <=> N-Acetyl-alpha-D-glucosamine 1-phosphate + ADP (R08968, EC 2.7.1.162, 2.7.1.-). Catalysed by N-acetylmuramate 1-kinase: DLM_4349.
Chitobiose => N-Acetyl-D-glucosamine. Chitobiose + H2O <=> 2 N-Acetyl-D-glucosamine (R00022, EC 3.2.1.52). Catalysed by beta-N-acetylhexosaminidase: DLM_1451.
alpha-D-Glucose 6-phosphate <=> beta-D-Fructose 6-phosphate (R02740, EC 5.3.1.9). Catalysed by glucose-6-phosphate isomerase: DLM_4150, DLM_1984.
alpha-D-Glucose 6-phosphate <=> D-Fructose 6-phosphate (R13199, EC 5.3.1.9). Catalysed by glucose-6-phosphate isomerase: DLM_4150, DLM_1984.
D-Glucose 1-phosphate <=> CDP-glucose. CTP + D-Glucose 1-phosphate <=> Diphosphate + CDP-glucose (R00956, EC 2.7.7.33). Catalysed by glucose-1-phosphate cytidylyltransferase: DLM_4554.
D-Mannose => D-Mannose 6-phosphate. Protein N(pi)-phospho-L-histidine + D-Mannose <=> Protein histidine + D-Mannose 6-phosphate (R02630, EC 2.7.1.191). Catalysed by mannose PTS system EIIA component: DLM_3545.
D-Glucose => alpha-D-Glucose 6-phosphate. Protein N(pi)-phospho-L-histidine + D-Glucose <=> Protein histidine + alpha-D-Glucose 6-phosphate (R02738, EC 2.7.1.199). Catalysed by glucose PTS system EIICB or EIICBA component: DLM_3348.

Other genes on the map
DLM_4445: UDP-glucose dehydrogenase [K13015; EC 1.1.1.136]
DLM_4446: nucleoside-diphosphate-sugar epimerases [K13020; EC 1.1.1.335]
DLM_4449: UDP-4-amino-4-deoxy-L-arabinose--oxoglutarate aminotransferase [K13017; EC 2.6.1.98]
DLM_4448: UDP-2-acetamido-3-amino-2,3-dideoxy-D-glucuronic acid acetyltransferase [K13018; EC 2.3.1.201]
DLM_3375: UDP-N-acetylglucosamine 4,6-dehydratase [K15894; EC 4.2.1.115]
DLM_3379: N-acetylneuraminate synthase [K15898; EC 2.5.1.97]
DLM_4555: hypothetical protein [K01709; EC 4.2.1.45]
DLM_4552: CDP-4-dehydro-6-deoxy-D-glucose 3-dehydratase [K12452; EC 1.17.1.1]
DLM_0115: 2-polyprenylphenol hydroxylase and related flavodoxin oxidoreductase [K00523; EC 1.17.1.1]

Modules complete in this genome
UDP-Glc biosynthesis, Glc => UDP-Glc (M00549)
UDP-GlcNAc biosynthesis, prokaryotes, Fru-6P => UDP-GlcNAc (M00909)
UDP-MurNAc biosynthesis, Fru-6P => UDP-MurNAc (M00995)
UDP-GlcA/GalA biosynthesis, UDP-Glc => UDP-GlcA => UDP-GalA (M00999)
UDP-MurNAc biosynthesis, anhMurNAc => UDP-MurNAc (M00996)
